Threonine and Lysine Metabolism in Legionella birminghamensis CDC 1407 AL 14
Subsystem of EMBL GEMs Legionella birminghamensis CDC 1407 AL 14, a genome-scale metabolic model of Legionella birminghamensis CDC 1407 AL 14. It holds 11 reactions and 11 genes.
The model file names no subsystems; reactions are grouped by the subsystem or pathway that their identifiers have in BiGG, VMH, KEGG or MetaCyc, so a group may be only a fragment of its pathway.

- L-Aspartate + ATP ⇌ 4-Phospho-L-aspartate + ADP in the cytosol. Aspartate kinase (EC 2.7.2.4), encoded by WP_058524772.1.
- L-Aspartate 4-semialdehyde + NADP+ + Phosphate ⇌ 4-Phospho-L-aspartate + H+ + NADPH in the cytosol. Aspartate-semialdehyde dehydrogenase (EC 1.2.1.11), encoded by WP_058524896.1.
- L-Allo-threonine + NADP+ ⇌ L-2-Amino-3-oxobutanoate + H+ + NADPH in the cytosol. L-allo-threonine dehydrogenase (EC 1.1.1.381), encoded by WP_058524071.1.
- L-Homoserine + NADP+ ⇌ L-Aspartate 4-semialdehyde + H+ + NADPH in the cytosol. Homoserine dehydrogenase (NADPH) (EC 1.1.1.3), no gene assigned.
- L-Aspartate 4-semialdehyde + Pyruvate → 2,3-Dihydrodipicolinate + H+ + 2 H2O in the cytosol. Dihydrodipicolinate synthase, encoded by WP_058523637.1.
- 2,3-Dihydrodipicolinate + H+ + NADPH → NADP+ + 2,3,4,5-Tetrahydrodipicolinate in the cytosol. Dihydrodipicolinate reductase (NADPH) (EC 1.3.1.26), encoded by WP_058522580.1.
- H2O + Succinyl-CoA + 2,3,4,5-Tetrahydrodipicolinate → CoA + N-Succinyl-2-L-amino-6-oxoheptanedioate in the cytosol. Tetrahydrodipicolinate succinylase (EC 2.3.1.117), encoded by WP_058522656.1.
- 2-Oxoglutarate + N-Succinyl-LL-2,6-diaminoheptanedioate ⇌ L-Glutamate + N-Succinyl-2-L-amino-6-oxoheptanedioate in the cytosol. Succinyldiaminopimelate transaminase (EC 2.6.1.17), encoded by WP_058522248.1.
- H2O + N-Succinyl-LL-2,6-diaminoheptanedioate → LL-2,6-Diaminoheptanedioate + Succinate in the cytosol. Succinyl-diaminopimelate desuccinylase (EC 3.5.1.18), encoded by WP_058522168.1 or WP_058522655.1 or WP_083503179.1.
- LL-2,6-Diaminoheptanedioate ⇌ Meso-2,6-Diaminoheptanedioate in the cytosol. Diaminopimelate epimerase (EC 5.1.1.7), encoded by WP_058525143.1.
- Meso-2,6-Diaminoheptanedioate + H+ → CO2 + L-Lysine in the cytosol. Diaminopimelate decarboxylase (EC 4.1.1.20), encoded by WP_058524772.1.